Carbohydrate-active enzymes of one genome, by CAZy family (locus or protein name [GenBank protein]).
Glycoside Hydrolases (GH) in 208 proteins; GlycosylTransferases (GT) in 79 proteins; Polysaccharide Lyases (PL) in 9 proteins; Carbohydrate Esterases (CE) in 19 proteins; Auxiliary Activitys (AA) in 2 proteins; Carbohydrate-Binding Modules (CBM) in 87 proteins

GH1 (2): QNH28_29175 [WHY19412.1]; QNH28_08790 [WHY21067.1]
GH2 (12): QNH28_23780 [WHY18458.1]; QNH28_21880 [WHY18127.1]; QNH28_14955 [WHY16834.1]; QNH28_10920 [WHY21453.1]; QNH28_10590 [WHY21391.1]; QNH28_04325 [WHY20239.1]; QNH28_14960 [WHY16835.1]; QNH28_15600 (UidA) [WHY16955.1]; QNH28_17015 [WHY17209.1]; QNH28_03870 [WHY20169.1]; QNH28_14545 [WHY22126.1]; QNH28_19855 [WHY17744.1]
GH3 (13): QNH28_08475 [WHY21008.1]; QNH28_29270 [WHY19429.1]; QNH28_03125 [WHY20034.1]; QNH28_07795 [WHY22245.1]; QNH28_13650 (NagZ) (fragment) [WHY21961.1]; QNH28_19135 [WHY17607.1]; QNH28_23840 (BglX) [WHY18470.1]; QNH28_14480 [WHY22114.1]; QNH28_14365 [WHY22092.1]; QNH28_04265 (BglX) [WHY20228.1]; QNH28_29265 [WHY19428.1]; QNH28_19140 [WHY17608.1]; QNH28_07230 [WHY20772.1]
GH3+CBM6 (1): QNH28_07285 [WHY20783.1]
GH4 (4): QNH28_01155 [WHY19681.1]; QNH28_24350 [WHY18563.1]; QNH28_15615 [WHY16958.1]; QNH28_08590 [WHY21029.1]
GH5 (1): QNH28_04060 [WHY20206.1]
GH5+CBM46 (1): QNH28_03985 [WHY20191.1]
GH6+CBM3 (1): QNH28_19600 [WHY22391.1]
GH8 (1): QNH28_14640 [WHY16775.1]
GH9 (1): QNH28_11220 [WHY21509.1]
GH13 (12): QNH28_29250 [WHY19425.1]; QNH28_16615 [WHY17135.1]; QNH28_15265 (TreC) [WHY16894.1]; QNH28_03935 [WHY20181.1]; QNH28_24975 [WHY18678.1]; QNH28_08535 [WHY21019.1]; QNH28_25130 (fragment) [WHY22502.1]; QNH28_03940 (GtfA) [WHY20182.1]; QNH28_28225 [WHY22486.1]; QNH28_09570 [WHY21208.1]; QNH28_23935 [WHY18487.1]; QNH28_05465 [WHY20450.1]
GH13+CBM25+CBM25+CBM20 (1): QNH28_24985 [WHY18680.1]
GH16+CBM13 (1): QNH28_09295 [WHY21157.1]
GH18 (4): QNH28_08460 [WHY21005.1]; QNH28_09740 [WHY21240.1]; QNH28_17795 [WHY17353.1]; QNH28_25580 [WHY18749.1]
GH18+CBM12 (1): QNH28_23900 [WHY18481.1]
GH18+CBM5+CBM12 (1): QNH28_23895 [WHY18480.1]
GH20 (3): QNH28_09185 [WHY21135.1]; QNH28_04730 [WHY20312.1]; QNH28_17115 [WHY17228.1]
GH20+CBM32 (1): QNH28_09235 [WHY21145.1]
GH23 (2): QNH28_22555 [WHY18240.1]; QNH28_09135 [WHY21129.1]
GH26 (3): QNH28_04830 [WHY20332.1]; QNH28_22100 [WHY18164.1]; QNH28_04825 [WHY20331.1]
GH27 (2): QNH28_07425 [WHY20808.1]; QNH28_22000 [WHY22417.1]
GH28 (4): QNH28_09440 [WHY21184.1]; QNH28_16945 (fragment) [WHY17195.1]; QNH28_10575 [WHY21388.1]; QNH28_10480 (fragment) [WHY22504.1]
GH28+CBM13 (2): QNH28_10565 [WHY21386.1]; QNH28_10580 [WHY21389.1]
GH29 (5): QNH28_08440 [WHY21001.1]; QNH28_19525 [WHY17682.1]; QNH28_08445 [WHY21002.1]; QNH28_10910 [WHY21451.1]; QNH28_07530 [WHY20829.1]
GH30 (3): QNH28_02290 [WHY19885.1]; QNH28_10970 [WHY21462.1]; QNH28_11040 [WHY21476.1]
GH30+CBM32+CBM32+GH43 (1): QNH28_14550 [WHY22127.1]
GH31 (3): QNH28_11035 [WHY21475.1]; QNH28_04395 (YicI) [WHY20252.1]; QNH28_22045 [WHY18155.1]
GH31+CBM32+CBM32+CBM32+CBM32 (1): QNH28_09240 [WHY21146.1]
GH32 (1): QNH28_07095 [WHY20747.1]
GH35 (3): QNH28_07535 [WHY20830.1]; QNH28_06620 [WHY22229.1]; QNH28_17100 [WHY17225.1]
GH36 (3): QNH28_04330 [WHY20240.1]; QNH28_21935 [WHY18137.1]; QNH28_21875 [WHY18126.1]
GH38 (2): QNH28_10840 [WHY21439.1]; QNH28_10800 [WHY21431.1]
GH39 (4): QNH28_14470 [WHY22112.1]; QNH28_14945 [WHY16832.1]; QNH28_19130 [WHY17606.1]; QNH28_03115 [WHY20032.1]
GH42 (5): QNH28_04440 [WHY20261.1]; QNH28_04430 [WHY20259.1]; QNH28_17785 [WHY17351.1]; QNH28_15030 [WHY16847.1]; QNH28_04345 [WHY20242.1]
GH43 (6): QNH28_06995 [WHY20732.1]; QNH28_26290 [WHY18884.1]; QNH28_14645 [WHY16776.1]; QNH28_07590 [WHY20840.1]; QNH28_07430 [WHY20809.1]; QNH28_12495 [WHY21745.1]
GH43+CBM91 (3): QNH28_25180 [WHY18711.1]; QNH28_14500 [WHY22118.1]; QNH28_15130 [WHY16867.1]
GH46 (1): QNH28_18800 [WHY17542.1]
GH51 (4): QNH28_07550 [WHY20833.1]; QNH28_09360 [WHY21169.1]; QNH28_24025 [WHY18504.1]; QNH28_10935 [WHY21456.1]
GH52 (1): QNH28_17470 [WHY22371.1]
GH53 (2): QNH28_20725 [WHY17909.1]; QNH28_20730 [WHY22402.1]
GH55+CBM32+CBM32 (1): QNH28_17060 [WHY17218.1]
GH63 (1): QNH28_03840 [WHY20164.1]
GH65 (5): QNH28_08540 [WHY21020.1]; QNH28_21445 [WHY18044.1]; QNH28_28340 (PgmB) [WHY19254.1]; QNH28_08775 [WHY21064.1]; QNH28_21440 [WHY18043.1]
GH67 (1): QNH28_23785 [WHY18459.1]
GH73 (1): QNH28_12950 [WHY21829.1]
GH76 (2): QNH28_16960 [WHY17198.1]; QNH28_16965 [WHY17199.1]
GH76+CBM35 (1): QNH28_16970 [WHY17200.1]
GH78 (1): QNH28_15180 [WHY16877.1]
GH84+CBM32+CBM32 (1): QNH28_09270 [WHY21152.1]
GH85+CBM32 (1): QNH28_15150 [WHY16871.1]
GH88 (5): QNH28_02215 [WHY19871.1]; QNH28_10745 [WHY21421.1]; QNH28_07495 [WHY20822.1]; QNH28_21810 [WHY18114.1]; QNH28_16955 [WHY17197.1]
GH89 (1): QNH28_28930 [WHY19367.1]
GH92 (1): QNH28_15035 [WHY16848.1]
GH94 (3): QNH28_11610 [WHY21582.1]; QNH28_23835 [WHY18469.1]; QNH28_08280 [WHY20969.1]
GH95 (3): QNH28_25850 [WHY18800.1]; QNH28_21940 [WHY18138.1]; QNH28_21925 [WHY18135.1]
GH95+CBM13+GH110+CBM32+GH2+CBM32+CBM32+CBM32+CBM32 (1): QNH28_14555 [WHY22128.1]
GH97 (1): QNH28_10655 [WHY21404.1]
GH101+CBM32 (1): QNH28_09230 [WHY21144.1]
GH105 (3): QNH28_09435 [WHY21183.1]; QNH28_03665 [WHY20131.1]; QNH28_09430 [WHY21182.1]
GH109 (1): QNH28_17430 [WHY17284.1]
GH110 (1): QNH28_21945 (fragment) [WHY18139.1]
GH112 (2): QNH28_03670 (GnpA) [WHY20132.1]; QNH28_21665 (GnpA) [WHY18087.1]
GH113 (1): QNH28_07745 [WHY20870.1]
GH115 (1): QNH28_10570 [WHY21387.1]
GH123 (1): QNH28_06615 [WHY20661.1]
GH125 (3): QNH28_10830 [WHY21437.1]; QNH28_08480 [WHY21009.1]; QNH28_16990 [WHY17204.1]
GH126 (1): QNH28_28515 [WHY19288.1]
GH127 (1): QNH28_11600 [WHY21580.1]
GH130 (3): QNH28_08465 [WHY21006.1]; QNH28_07735 [WHY20868.1]; QNH28_07770 [WHY20875.1]
GH133 (1): QNH28_01595 [WHY19760.1]
GH136 (1): QNH28_15430 [WHY16926.1]
GH136+CBM9 (1): QNH28_15045 [WHY16850.1]
GH146 (1): QNH28_01935 [WHY19820.1]
GH154 (3): QNH28_21815 [WHY18115.1]; QNH28_10735 [WHY21419.1]; QNH28_10750 [WHY21422.1]
GH161 (1): QNH28_02295 [WHY19886.1]
GH170 (1): QNH28_18735 [WHY17529.1]
GH176 (1): QNH28_03955 [WHY20185.1]
GHnc (1): QNH28_18945 [WHY17569.1]
GT1 (1): QNH28_29225 [WHY19420.1]
GT2 (30): QNH28_27120 [WHY19022.1]; QNH28_06380 [WHY20616.1]; QNH28_15070 [WHY16855.1]; QNH28_27105 [WHY19019.1]; QNH28_11000 [WHY21468.1]; QNH28_28500 [WHY19285.1]; QNH28_23635 [WHY18431.1]; QNH28_03170 (fragment) [WHY22190.1]; QNH28_27790 [WHY19148.1]; QNH28_25020 [WHY18687.1]; QNH28_25030 [WHY18689.1]; QNH28_27095 [WHY19017.1]; QNH28_27060 (fragment) [WHY22477.1]; QNH28_02830 [WHY19979.1]; QNH28_24550 [WHY18600.1]; QNH28_04795 [WHY20325.1]; QNH28_24445 [WHY18581.1]; QNH28_25025 [WHY18688.1]; QNH28_15075 [WHY16856.1]; QNH28_24435 [WHY18579.1]; QNH28_01260 [WHY19702.1]; QNH28_23065 [WHY18336.1]; QNH28_25015 [WHY18686.1]; QNH28_04770 [WHY20320.1]; QNH28_24545 (fragment) [WHY18599.1]; QNH28_06500 [WHY20639.1]; QNH28_01275 [WHY19705.1]; QNH28_27065 [WHY19011.1]; QNH28_24555 [WHY18601.1]; QNH28_17410 [WHY17280.1]
GT2+GT2 (1): QNH28_07235 [WHY20773.1]
GT4 (16): QNH28_01535 [WHY19749.1]; QNH28_23060 [WHY18335.1]; QNH28_24430 [WHY18578.1]; QNH28_20200 (BshA) [WHY17811.1]; QNH28_04805 [WHY20327.1]; QNH28_09385 [WHY21173.1]; QNH28_01610 [WHY19763.1]; QNH28_24470 [WHY18586.1]; QNH28_17265 (fragment) [WHY17255.1]; QNH28_23640 [WHY18432.1]; QNH28_04810 [WHY20328.1]; QNH28_04800 [WHY20326.1]; QNH28_24425 [WHY18577.1]; QNH28_09655 [WHY21224.1]; QNH28_11050 [WHY21478.1]; QNH28_10235 [WHY21325.1]
GT5 (1): QNH28_16195 (GlgA) [WHY17061.1]
GT8 (1): QNH28_09310 [WHY21160.1]
GT14 (1): QNH28_11545 [WHY21570.1]
GT26 (3): QNH28_02030 [WHY19837.1]; QNH28_04780 [WHY20322.1]; QNH28_27585 [WHY19109.1]
GT28 (5): QNH28_22380 (MurG) [WHY18206.1]; QNH28_28985 [WHY19378.1]; QNH28_06490 [WHY20637.1]; QNH28_21775 [WHY18107.1]; QNH28_04945 [WHY20354.1]
GT35 (2): QNH28_02865 [WHY19985.1]; QNH28_04235 (GlgP) [WHY20222.1]
GT39 (1): QNH28_03165 [WHY20042.1]
GT51 (4): QNH28_00570 [WHY19589.1]; QNH28_11850 [WHY21626.1]; QNH28_16545 [WHY17122.1]; QNH28_27015 [WHY19003.1]
GT108 (1): QNH28_01545 [WHY19751.1]
GT119 (5): QNH28_18980 [WHY17576.1]; QNH28_27750 [WHY19140.1]; QNH28_22385 (SpovE) [WHY18207.1]; QNH28_11895 (FtsW) [WHY21635.1]; QNH28_27745 [WHY19139.1]
GT121 (2): QNH28_04785 [WHY20323.1]; QNH28_04775 [WHY20321.1]
GTnc (1): QNH28_23535 [WHY18413.1]
GTnc+GT2 (2): QNH28_01355 [WHY19720.1]; QNH28_15060 [WHY16853.1]
PL1 (1): QNH28_12575 [WHY22306.1]
PL1+CBM77 (1): QNH28_01005 [WHY19654.1]
PL9 (1): QNH28_17070 [WHY17220.1]
PL12 (2): QNH28_07500 [WHY20823.1]; QNH28_02210 [WHY19870.1]
PL33 (1): QNH28_10740 [WHY21420.1]
CE4 (11): QNH28_16160 [WHY17054.1]; QNH28_26610 (PdaB) [WHY18927.1]; QNH28_01150 [WHY19680.1]; QNH28_04595 [WHY20289.1]; QNH28_28890 [WHY19359.1]; QNH28_03085 [WHY20026.1]; QNH28_04895 [WHY20345.1]; QNH28_18810 [WHY22386.1]; QNH28_07830 [WHY20884.1]; QNH28_18000 [WHY17392.1]; QNH28_20510 [WHY22399.1]
CE7 (1): QNH28_07775 [WHY20876.1]
CE8 (1): QNH28_09450 [WHY21186.1]
CE9 (2): QNH28_19050 (NagA) [WHY17590.1]; QNH28_24415 (NagA) [WHY18575.1]
CE12 (2): QNH28_09400 [WHY21176.1]; QNH28_12135 [WHY21677.1]
CE12+PL11 (1): QNH28_09375 [WHY22263.1]
CE14 (1): QNH28_20205 (Bshb1) [WHY17812.1]
AA10+CBM12 (2): QNH28_12270 [WHY21704.1]; QNH28_18790 [WHY17540.1]
CBM3 (1): QNH28_11375 [WHY22290.1]
CBM9 (1): QNH28_09280 [WHY21154.1]
CBM13 (1): QNH28_14505 [WHY22119.1]
CBM22+CBM22+CBM22+GH10+CBM9 (1): QNH28_07140 [WHY20755.1]
CBM25+CBM35+CBM26+GH13 (1): QNH28_26230 [WHY18872.1]
CBM32 (3): QNH28_25085 [WHY18699.1]; QNH28_03510 [WHY20101.1]; QNH28_04835 [WHY20333.1]
CBM32+CBM32+GH81+CBM62+CBM6 (1): QNH28_17065 [WHY17219.1]
CBM32+CBM35+CBM32+GH87 (2): QNH28_11320 [WHY21528.1]; QNH28_14185 [WHY22060.1]
CBM32+GH92+CBM32 (1): QNH28_14445 [WHY22107.1]
CBM32+GH95 (1): QNH28_09250 [WHY21148.1]
CBM34+GH13 (2): QNH28_25740 [WHY18779.1]; QNH28_08560 [WHY21024.1]
CBM35+CBM32+GH87 (1): QNH28_14485 [WHY22115.1]
CBM35+CBM35+CBM35+GH36 (1): QNH28_21915 [WHY18133.1]
CBM41+CBM41+CBM48+GH13+CBM41+CBM48+GH13 (1): QNH28_08555 [WHY21023.1]
CBM48+GH13 (2): QNH28_01635 (PulA) [WHY19768.1]; QNH28_16200 (GlgB) (fragment) [WHY22351.1]
CBM48+GH13+CBM41 (1): QNH28_07935 (PulA) [WHY20904.1]
CBM50 (5): QNH28_29445 [WHY19464.1]; QNH28_26460 [WHY18916.1]; QNH28_23565 [WHY18418.1]; QNH28_16415 [WHY17097.1]; QNH28_16165 [WHY17055.1]
CBM50+CBM50 (2): QNH28_09895 [WHY21267.1]; QNH28_23385 [WHY18385.1]
CBM51+CBM51+CBM51 (1): QNH28_28790 [WHY19340.1]
CBM54+GH16+CBM4+CBM4+CBM4+CBM4+CBM4 (1): QNH28_25075 [WHY18697.1]
CBM54+GH26+CBM27+CBM23+CBM59+CBM59 (1): QNH28_04915 [WHY20349.1]
CBM54+GH43 (1): QNH28_07565 [WHY20836.1]
CBM56 (1): QNH28_19860 [WHY17745.1]
CBM61+GH53+CBM61 (1): QNH28_29195 [WHY22497.1]
CBM66+CBM66+GH32+CBM66+CBM13 (1): QNH28_07105 [WHY20749.1]
CBM70+PL8+PL8+CBM96 (1): QNH28_07540 [WHY20831.1]
CBM91+GH3 (1): QNH28_24575 [WHY18604.1]
CBM96+PL12 (1): QNH28_02220 [WHY19872.1]
CBM108 (1): QNH28_24330 [WHY18559.1]
CBMnc (2): QNH28_03160 [WHY20041.1]; QNH28_08450 [WHY21003.1]
CBMnc+CBMnc+GH87 (1): QNH28_05825 [WHY20517.1]
CBMnc+GH78 (1): QNH28_14985 [WHY16840.1]

This is Paenibacillus sp. G2S3.